# Thymidylate synthase (Tyms, UniProt A0JN23)

Organism: Rattus norvegicus
EC: 2.1.1.45

## Function
Contributes to the de novo mitochondrial thymidylate biosynthesis pathway.

## Reactions catalysed
dUMP + 5,10-Methylene-THF => 5-Thymidylic acid + Dihydrofolic acid
5-Thymidylic acid + Adenosine triphosphate <=> dTDP + Adenosine diphosphate
dUMP + Adenosine triphosphate <=> dUDP + Adenosine diphosphate